Target: Gabrb1
Organism: Rattus norvegicus (translated from human by orthology)
Identifier: P15431
Protein name: Gamma-aminobutyric acid receptor subunit beta-1

Regulation collected from pathway and interaction resources:
- Camk2a acts on Gabrb1 [phosphoELM; PMID 8027073]
- Prkca acts on Gabrb1 [NetworKIN, phosphoELM; PMID 17570479]
- Signalling regulators without a cited paper, each acts on Gabrb1: Prkaca [iPTMnet, phosphoELM]; Prkcb, Prkcd, Prkce, Prkcg, Prkx [phosphoELM]
- A0A0G2JSI8 regulates transcription of Gabrb1 [HTRIdb; PMID 20610535]
- Phosphorylation at Ser409 by Camk2a [KEA, PhosphoSite; PMID 8027073]; Prkaca [PhosphoSite]
- Phosphorylation at Ser410 by Prkaca [PhosphoSite]
- Phosphorylation at Ser434 by Camk2a [KEA, PhosphoSite; PMID 8027073]; Prkca [KEA, phosphoELM; PMID 17570479]; Prkca [PhosphoSite]; Prkcb [PhosphoSite, phosphoELM]; Prkaca [PhosphoSite, phosphoELM]; Prkg1 [PhosphoSite]; Prkx [phosphoELM]; Prkcg [phosphoELM]; Prkcd [phosphoELM]; Prkce [phosphoELM]